One subsystem of Gut microbiome atlas model msp_1083, a genome-scale metabolic model of unclassified Alistipes (metagenomic species pangenome msp_1083): 3 reactions.
The model file names no subsystems; reactions are grouped by the subsystem or pathway that their identifiers have in BiGG, VMH, KEGG or MetaCyc, so a group may be only a fragment of its pathway.

1. rxn07804, EC 1.-.-.-
   2 NADPH + 2 H+ + Trinitrotoluene → H2O + 2 NADP + 4-Hydroxylamino-2,6-dinitrotoluene  (cytosol)

2. rxn07807, EC 1.-.-.-
   2 NADH + 2 H+ + Trinitrotoluene → H2O + 2 NAD + 4-Hydroxylamino-2,6-dinitrotoluene  (cytosol)

3. rxn07832, EC 1.-.-.-
   2 NADH + 2 H+ + Trinitrotoluene ⇌ H2O + 2 NAD + 2-Hydroxylamino-4,6-dinitrotoluene  (cytosol)

Subsystem: Nitrotoluene degradation